Cysteine Metabolism in Trabulsiella odontotermitis TbO2 3
Subsystem of EMBL GEMs Trabulsiella odontotermitis TbO2 3, a genome-scale metabolic model of Trabulsiella odontotermitis TbO2 3. It holds 14 reactions and 31 genes.
The model file names no subsystems; reactions are grouped by the subsystem or pathway that their identifiers have in BiGG, VMH, KEGG or MetaCyc, so a group may be only a fragment of its pathway.

reaction | equation | compartment | EC | gene rule | PMID
Alanyl aminopeptidase (cys-gly) | Cys-Gly + H2O → L-Cysteine + Glycine | cytosol | 3.4.13.18 | WP_038157086.1 or WP_054178164.1 or WP_054179122.1 or WP_054179414.1 or WP_054180543.1 | -
Cysteine synthase  Thiosulfate | O-Acetyl-L-serine + Reduced thioredoxin + Thiosulfate ⇌ Acetate + L-Cysteine + H+ + Sulfite + Oxidized thioredoxin | cytosol | 2.5.1.47, 2.5.1.49, 4.2.99.8 | - | -
Cysteine Desulfhydrase | L-Cysteine + H2O → Hydrogen sulfide + Ammonium + Pyruvate | cytosol | 4.4.1.8 | WP_054178849.1 or WP_054179663.1 | -
Cysteine synthase | O-Acetyl-L-serine + Hydrogen sulfide → Acetate + L-Cysteine + H+ | cytosol | 2.5.1.65 | WP_054179477.1 or WP_054179593.1 | -
Cysteine desulfurase | L-Cysteine → L-Alanine + Sulfur | cytosol | - | WP_038157086.1 | -
Sulfite reductase  NADPH2 | 5 H+ + 3 NADPH + Sulfite → 3 H2O + Hydrogen sulfide + 3 NADP+ | cytosol | 1.8.1.2 | WP_054178120.1 or (WP_054177623.1 and WP_054177624.1) | -
D-cysteine desulfhydrase | D-Cysteine + H2O → Hydrogen sulfide + Ammonium + Pyruvate | cytosol | 4.4.1.15 | WP_054179663.1 or WP_054180707.1 or WP_054180708.1 | -
Sulfate adenyltransferase | ATP + GTP + H2O + Sulfate → Adenosine 5'-phosphosulfate + GDP + Phosphate + Diphosphate | cytosol | 2.7.7.4 | WP_054177828.1 or (WP_054177627.1 and WP_054177628.1) or (WP_054177627.1 and WP_054178274.1) | -
Adenylyl-sulfate kinase | Adenosine 5'-phosphosulfate + ATP → ADP + H+ + 3'-Phosphoadenylyl sulfate | cytosol | 2.7.1.25 | WP_054177629.1 or WP_054179540.1 | -
Phosphoadenylyl-sulfate reductase (thioredoxin) | 3'-Phosphoadenylyl sulfate + Reduced thioredoxin → 2 H+ + Adenosine 3',5'-bisphosphate + Sulfite + Oxidized thioredoxin | cytosol | 1.8.4.8 | WP_054177625.1 or WP_054178969.1 or WP_054180986.1 or (WP_054177625.1 and WP_054179372.1) or (WP_054177625.1 and WP_054180986.1) | -
3',5'-bisphosphate nucleotidase | H2O + Adenosine 3',5'-bisphosphate → AMP + Phosphate | cytosol | 3.1.3.7 | WP_054179637.1 | -
Phosphoadenylyl-sulfate reductase (glutaredoxin) | Glutaredoxin (reduced) + 3'-Phosphoadenylyl sulfate → Glutaredoxin (oxidized) + 2 H+ + Adenosine 3',5'-bisphosphate + Sulfite | cytosol | 1.8.4.8 | WP_038153964.1 or WP_054177625.1 or (WP_038153964.1 and WP_054177625.1) or (WP_038159980.1 and WP_054177625.1) or (WP_038161020.1 and WP_054177625.1) | -
Serine O-acetyltransferase | Acetyl-CoA + L-Serine ⇌ O-Acetyl-L-serine + CoA | cytosol | 2.3.1.30 | WP_054178018.1 or WP_054178889.1 | -
O-acetyl-L-serine sulfhydrylase | O-Acetyl-L-serine + Thiosulfate → Acetate + S-Sulfo-L-cysteine | cytosol | 2.5.1.47 | WP_054179593.1 or WP_054180723.1 | -